Translation factors in Staphylothermus hellenicus DSM 12710

Genome GCF_000092465.1 (Crenarchaeota); 13 of 21 orthologous groups present.

- SUI1, Translation initiation factor 1 (eIF-1/SUI1) (COG0023): SHELL_RS06485 (WP_013143620.1, 104 aa)
- Efp, Translation elongation factor P (EF-P)/translation initiation factor 5A (eIF-5A) (COG0231): SHELL_RS06580 (WP_013143639.1, 131 aa)
- InfA, Translation initiation factor IF-1 (COG0361): SHELL_RS06670 (WP_148677209.1, 114 aa)
- FusA, Translation elongation factor EF-G, a GTPase (COG0480): SHELL_RS07895 (WP_013143886.1, 736 aa)
- InfB, Translation initiation factor IF-2, a GTPase (COG0532): SHELL_RS08090 (WP_013143920.1, 610 aa)
- SUI2, Translation initiation factor 2, alpha subunit (eIF-2alpha) (COG1093): SHELL_RS00750 (WP_013142489.1, 267 aa)
- GCD2, Translation initiation factor 2B subunit, eIF-2B alpha/beta/delta family (COG1184): SHELL_RS05275 (WP_013143388.1, 310 aa), SHELL_RS05280 (WP_013143389.1, 330 aa)
- eRF1, Peptide chain release factor 1 (eRF1) (COG1503): SHELL_RS01305 (WP_013142592.1, 365 aa)
- GCD7, Translation initiation factor 2, beta subunit (eIF-2beta)/eIF-5 N-terminal domain (COG1601): SHELL_RS06685 (WP_013143653.1, 142 aa)
- TIF6, Translation initiation factor 6 (eIF-6) (COG1976): SHELL_RS06805 (WP_013143676.1, 227 aa)
- EFB1, Translation elongation factor EF-1beta (COG2092): SHELL_RS00380 (WP_013142422.1, 90 aa)
- TEF1, Translation elongation factor EF-1alpha (GTPase) (COG5256): SHELL_RS08190 (WP_013143939.1, 438 aa)
- GCD11, Translation initiation factor 2, gamma subunit (eIF-2gamma, GTPase) (COG5257): SHELL_RS08080 (WP_013143918.1, 417 aa)
Not found in this genome: TufA (COG0050), Pth (COG0193), PrfA (COG0216), Tsf (COG0264), InfC (COG0290), PrfB (COG1186), SelB (COG3276), PrfC (COG4108)
